A KEGG organism pathway
Organism: Methylocystis iwaonis (Prokaryotes > Bacteria > Alphaproteobacteria > Methylocystis)
Projected from a reference pathway through KEGG orthologs, so not all of it need apply to this organism.

Reaction sequence 1 (genes listed for only part of it):
1. L-Serine => O-Phospho-L-serine. Reaction R12344. No gene is listed for this step.
2. O-Phospho-L-serine => N-[(2S)-2-Amino-2-carboxyethyl]-L-glutamate. O-Phospho-L-serine + L-Glutamate <=> N-[(2S)-2-Amino-2-carboxyethyl]-L-glutamate + Orthophosphate (R11705, EC 2.5.1.140). Catalysed by N-(2-amino-2-carboxyethyl)-L-glutamate synthase: cysM_1 (SS37A_35550), cysM_2 (SS37A_39050).
3. N-[(2S)-2-Amino-2-carboxyethyl]-L-glutamate => L-2,3-Diaminopropanoate. N-[(2S)-2-Amino-2-carboxyethyl]-L-glutamate + NAD+ + H2O <=> 2-Oxoglutarate + L-2,3-Diaminopropanoate + NADH + H+ (R11655, EC 1.5.1.51). Catalysed by N-[(2S)-2-amino-2-carboxyethyl]-L-glutamate dehydrogenase: ocd2_1 (SS37A_35540), ocd2_2 (SS37A_39060).
4. L-2,3-Diaminopropanoate + Citrate => 2-[(L-Alanin-3-ylcarbamoyl)methyl]-2-hydroxybutanedioate. ATP + L-2,3-Diaminopropanoate + Citrate <=> AMP + Diphosphate + 2-[(L-Alanin-3-ylcarbamoyl)methyl]-2-hydroxybutanedioate (R12308, EC 6.3.2.54). Catalysed by L-2,3-diaminopropanoate---citrate ligase: sbnE_1 (SS37A_35510), sbnE_2 (SS37A_39090).
5. 2-[(L-Alanin-3-ylcarbamoyl)methyl]-2-hydroxybutanedioate => 2-[(2-Aminoethylcarbamoyl)methyl]-2-hydroxybutanedioate. 2-[(L-Alanin-3-ylcarbamoyl)methyl]-2-hydroxybutanedioate <=> 2-[(2-Aminoethylcarbamoyl)methyl]-2-hydroxybutanedioate + CO2 (R12309, EC 4.1.1.117). Catalysed by 2-[(L-alanin-3-ylcarbamoyl)methyl]-2-hydroxybutanedioate decarboxylase: sbnH_1 (SS37A_35480), sbnH_2 (SS37A_39120).
6. 2-[(2-Aminoethylcarbamoyl)methyl]-2-hydroxybutanedioate => 2-[(L-Alanin-3-ylcarbamoyl)methyl]-3-(2-aminoethylcarbamoyl)-2-hydroxypropanoate. ATP + 2-[(2-Aminoethylcarbamoyl)methyl]-2-hydroxybutanedioate + L-2,3-Diaminopropanoate <=> AMP + Diphosphate + 2-[(L-Alanin-3-ylcarbamoyl)methyl]-3-(2-aminoethylcarbamoyl)-2-hydroxypropanoate (R12311, EC 6.3.2.55). Catalysed by 2-[(L-alanin-3-ylcarbamoyl)methyl]-3-(2-aminoethylcarbamoyl)-2-hydroxypropanoate/diaminobutyryl-citryl-ethanolamine synthase: SS37A_35500, SS37A_39100.
7. 2-[(L-Alanin-3-ylcarbamoyl)methyl]-3-(2-aminoethylcarbamoyl)-2-hydroxypropanoate => Staphyloferrin B. ATP + 2-[(L-Alanin-3-ylcarbamoyl)methyl]-3-(2-aminoethylcarbamoyl)-2-hydroxypropanoate + 2-Oxoglutarate <=> AMP + Diphosphate + Staphyloferrin B (R12312, EC 6.3.2.56). Catalysed by staphyloferrin B/achromobactin synthase: SS37A_35530.

Further reactions:
Links L-Aspartate 4-semialdehyde and L-2,4-Diaminobutanoate. L-Glutamate + L-Aspartate 4-semialdehyde <=> 2-Oxoglutarate + L-2,4-Diaminobutanoate (R06977, EC 2.6.1.76). Catalysed by diaminobutyrate-2-oxoglutarate transaminase: pvdH (SS37A_39320).

Name of this pathway: Biosynthesis of various siderophores - Methylocystis iwaonis
KEGG pathway miwa00975
Class: Metabolism > Biosynthesis of other secondary metabolites
